Organism: Sesamum indicum. Proteins placed by automatic annotation (unreviewed entries).

Member: UDP-glucose 4-epimerase (EC 5.1.3.2). Genes: LOC105157539 (A0A6I9SSI5), LOC105159167 (A0A6I9SXX4), LOC105179153 (A0A6I9UKR9)
  UDP-alpha-D-glucose = UDP-alpha-D-galactose [RHEA:22168]
Other members. Genes: LOC105167431 (A0A6I9TJL7), LOC105167187 (A0A6I9TLA4), LOC105178576 (A0A6I9UYX9)

Pathway: galactose metabolism (carbohydrate metabolism) in Sesamum indicum.
